One subsystem of 335286.3 (emmamglass/ProbioticsAndWomensHealth), a genome-scale metabolic model of Brucella oryzae: 9 reactions and 10 genes.
The model file names no subsystems; reactions are grouped by the subsystem or pathway that their identifiers have in BiGG, VMH, KEGG or MetaCyc, so a group may be only a fragment of its pathway.
Gene identifiers with a prefix, such as mhey:H2LOC_016615, appear to be sequence matches in KEGG and can belong to other species.

1. Chloroacetic acid halidohydrolase, EC 3.8.1.2, 3.8.1.3
   H2O + Chloroacetic acid <=> Cl- + Glycolate + H+  (cytosol)
   Genes: mhey:H2LOC_016615 or oan:Oant_0606 or oah:DR92_2182

2. 26DICHDIOX-RXN, EC 1.13.11.-
   2,6-Dichlorohydroquinone + H2O + O2 <=> 2-Chloromaleylacetate + 2 H+ + Cl-  (cytosol)
   Genes: bcen:DM39_4113

3. rxn03560, EC 1.13.11.-, 1.13.11.66
   Quinol + O2 => 4-Hydroxymuconic semialdehyde + H+  (cytosol)
   Genes: sphm:G432_21695

4. 4-carboxymethylenebut-2-en-4-olide lactonohydrolase, EC 3.1.1.45
   trans-4-Carboxymethylenebut-2-en-4-olide + H2O <=> Maleylacetate + H+  (cytosol)
   Genes: oan:Oant_3327 or dpg:DESPIGER_0862 or llu:AKJ09_01258 or xba:C7S18_18470

5. 4-Carboxymethylenebut-2-en-4-olide lactonohydrolase, EC 3.1.1.45
   4-Carboxymethylenebut-2-en-4-olide + H2O <=> H+ + Maleylacetate  (cytosol)
   Genes: oan:Oant_3327 or dpg:DESPIGER_0862 or llu:AKJ09_01258 or xba:C7S18_18470

6. 4-carboxymethylenebut-2-en-4-olide lactonohydrolase, EC 3.1.1.45
   2,5-Dichloro-carboxymethylenebut-2-en-4-olide + H2O => 2,5-Dichloro-4-oxohex-2-enedioate + H+  (cytosol)
   Genes: oan:Oant_3327 or dpg:DESPIGER_0862 or llu:AKJ09_01258 or xba:C7S18_18470

7. 2,3,5-trichlorodienelactone lactonohydrolase, EC 3.1.1.45
   2,3,5-Trichlorodienelactone + H2O => 2,3,5-Trichloromaleylacetate + H+  (cytosol)
   Genes: oan:Oant_3327 or dpg:DESPIGER_0862 or llu:AKJ09_01258 or xba:C7S18_18470

8. Protoanemonin lactonohydrolase, EC 3.1.1.45
   Protoanemonin + H2O <=> cis-Acetylacrylate + H+  (cytosol)
   Genes: oan:Oant_3327 or dpg:DESPIGER_0862 or llu:AKJ09_01258 or xba:C7S18_18470

9. rxn03706, EC 1.13.11.2
   4-Chlorocatechol + O2 => 5-Chloro-2-hydroxymuconic semialdehyde + H+  (cytosol)
   Genes: oan:Oant_2378

Genes: mhey:H2LOC_016615, oan:Oant_0606, oah:DR92_2182, sphm:G432_21695, oan:Oant_3327, dpg:DESPIGER_0862, llu:AKJ09_01258, xba:C7S18_18470, oan:Oant_2378, bcen:DM39_4113

Subsystem: Chlorocyclohexane and chlorobenzene degradation